# Alanine, aspartate and glutamate metabolism - Thermococcus nautili
KEGG pathway tnu00250
Organism: Thermococcus nautili (Prokaryotes > Archaea > Methanobacteriota > Thermococcus)
Genes are placed on KEGG's reference pathway by orthology. The organism may not use every step.
Class: Metabolism > Amino acid metabolism

[Reactions]
* 4-Aminobutanoate <=> Succinate semialdehyde. 4-Aminobutanoate + 2-Oxoglutarate <=> Succinate semialdehyde + L-Glutamate (R01648, EC 2.6.1.19). Catalysed by 4-aminobutyrate aminotransferase: BD01_0386, BD01_1869.
* L-Glutamate <=> Ammonia + 2-Oxoglutarate. L-Glutamate + NAD+ + H2O <=> 2-Oxoglutarate + Ammonia + NADH + H+ (R00243, EC 1.4.1.3). Catalysed by glutamate dehydrogenase (NAD(P)+): BD01_2263.
* L-Glutamate <=> Ammonia + 2-Oxoglutarate. L-Glutamate + NADP+ + H2O <=> 2-Oxoglutarate + Ammonia + NADPH + H+ (R00248, EC 1.4.1.13, 1.4.1.3). Catalysed by glutamate dehydrogenase (NAD(P)+): BD01_2263; glutamate synthase (NADPH) small chain: BD01_0652, BD01_1683, BD01_1895, BD01_1980.
* L-Glutamine + 2-Oxoglutarate => L-Glutamate. 2 L-Glutamate + NADP+ <=> L-Glutamine + 2-Oxoglutarate + NADPH + H+ (R00114, EC 1.4.1.13). Catalysed by glutamate synthase (NADPH) small chain: BD01_0652, BD01_1683, BD01_1895, BD01_1980.
* L-Glutamate => L-Glutamine. ATP + L-Glutamate + Ammonia <=> ADP + Orthophosphate + L-Glutamine (R00253, EC 6.3.1.2). Catalysed by glutamine synthetase: BD01_1425.
* L-Glutamine => Ammonia + L-Glutamate. L-Glutamine + H2O <=> L-Glutamate + Ammonia (R00256, EC 3.5.1.2). Catalysed by phosphoribosylformylglycinamidine synthase subunit PurQ / glutaminase: BD01_1744.
* L-Glutamine => D-Glucosamine 6-phosphate. L-Glutamine + D-Fructose 6-phosphate <=> L-Glutamate + D-Glucosamine 6-phosphate (R00768, EC 2.6.1.16). Catalysed by glutamine---fructose-6-phosphate transaminase (isomerizing): BD01_0959, BD01_1345.
* L-Glutamine => 5-Phosphoribosylamine. 5-Phosphoribosylamine + Diphosphate + L-Glutamate <=> L-Glutamine + 5-Phospho-alpha-D-ribose 1-diphosphate + H2O (R01072, EC 2.4.2.14). Catalysed by amidophosphoribosyltransferase: BD01_1757.
* L-Alanine => Pyruvate. L-Alanine + Glyoxylate <=> Pyruvate + Glycine (R00369, EC 2.6.1.-). Catalysed by glyoxylate aminotransferase: BD01_0177.
* L-Aspartate <=> Oxaloacetate. L-Aspartate + 2-Oxoglutarate <=> Oxaloacetate + L-Glutamate (R00355, EC 2.6.1.1). Catalysed by aspartate aminotransferase: BD01_1614.
* L-Aspartate => Oxaloacetate. L-Aspartate + H2O + Oxygen <=> Oxaloacetate + Ammonia + Hydrogen peroxide (R00357, EC 1.4.3.16). Catalysed by L-aspartate oxidase: BD01_1311.
* L-Asparagine => L-Aspartate. L-Asparagine + H2O <=> L-Aspartate + Ammonia (R00485, EC 3.5.1.1). Catalysed by L-asparaginase: BD01_2119; L-asparaginase / beta-aspartyl-peptidase: BD01_1273.
* L-Aspartate <=> D-Aspartate (R00491, EC 5.1.1.13). Catalysed by aspartate racemase: BD01_0559.
* L-Aspartate <=> L-Asparagine. ATP + L-Aspartate + L-Glutamine + H2O <=> AMP + Diphosphate + L-Asparagine + L-Glutamate (R00578, EC 6.3.5.4). Catalysed by asparagine synthase (glutamine-hydrolysing): BD01_0815.
* L-Aspartate => N6-(1,2-Dicarboxyethyl)-AMP. GTP + IMP + L-Aspartate <=> GDP + Orthophosphate + N6-(1,2-Dicarboxyethyl)-AMP (R01135, EC 6.3.4.4). Catalysed by adenylosuccinate synthase: BD01_0831.
* N6-(1,2-Dicarboxyethyl)-AMP => Fumarate. N6-(1,2-Dicarboxyethyl)-AMP <=> Fumarate + AMP (R01083, EC 4.3.2.2). Catalysed by adenylosuccinate lyase: BD01_0890.
* L-Aspartate => N-Carbamoyl-L-aspartate. Carbamoyl phosphate + L-Aspartate <=> Orthophosphate + N-Carbamoyl-L-aspartate (R01397, EC 2.1.3.2). Catalysed by aspartate carbamoyltransferase catalytic subunit: BD01_1223; aspartate carbamoyltransferase regulatory subunit: BD01_1222.

[Other genes on the map]
* BD01_0540: Aspartate racemase
